Glutamate metabolism in Microbispora rosea ATCC 12950
Subsystem of EMBL GEMs Microbispora rosea ATCC 12950, a genome-scale metabolic model of Microbispora rosea ATCC 12950. It holds 7 reactions and 9 genes.
The model file names no subsystems; reactions are grouped by the subsystem or pathway that their identifiers have in BiGG, VMH, KEGG or MetaCyc, so a group may be only a fragment of its pathway.

- L-Glutamine + H2O => L-Glutamate + Ammonium in the periplasm. Glutaminase (EC 6.3.5.5), encoded by WP_076433989.1.
- ATP + L-Glutamate + Ammonium => ADP + L-Glutamine + H+ + Phosphate in the cytosol. Glutamine synthetase (EC 6.3.1.2), encoded by WP_076442817.1.
- L-Glutamine + H2O => L-Glutamate + Ammonium in the cytosol. Glutaminase (EC 6.3.5.5), encoded by WP_076433457.1 or WP_076433989.1.
- L-Glutamate + H+ => 4-Aminobutanoate + CO2 in the cytosol. Glutamate Decarboxylase (EC 4.1.1.15), encoded by WP_076434682.1.
- L-Glutamate + H2O + Nicotinamide adenine dinucleotide => 2-Oxoglutarate + H+ + Nicotinamide adenine dinucleotide - reduced + Ammonium in the cytosol. Glutamate dehydrogenase  NAD (EC 1.4.1.4), encoded by WP_076433026.1 or WP_083744519.1.
- L-Glutamate + H2O + Nicotinamide adenine dinucleotide phosphate <=> 2-Oxoglutarate + H+ + Nicotinamide adenine dinucleotide phosphate - reduced + Ammonium in the cytosol. Glutamate dehydrogenase (NADP) (EC 1.4.1.4), encoded by gdhA [WP_030505195_1] or WP_083744519.1.
- 2-Oxoglutarate + L-Glutamine + H+ + Nicotinamide adenine dinucleotide phosphate - reduced => 2 L-Glutamate + Nicotinamide adenine dinucleotide phosphate in the cytosol. Glutamate synthase (NADPH) (EC 1.4.1.13), encoded by WP_076432264.1 and WP_076432266.1.